Glutathione metabolism in unclassified Clostridiales 2 (metagenomic species pangenome msp_0302)
Subsystem of Gut microbiome atlas model msp_0302, a genome-scale metabolic model of unclassified Clostridiales 2 (metagenomic species pangenome msp_0302). It holds 3 reactions.
The model file names no subsystems; reactions are grouped by the subsystem or pathway that their identifiers have in BiGG, VMH, KEGG or MetaCyc, so a group may be only a fragment of its pathway.

- 2 H2O + ATP + 5-Oxoproline -> ADP + Phosphate + L-Glutamate + H+ in the cytosol. 5-Oxoproline amidohydrolase (ATP-hydrolysing) (EC 3.5.2.9), no gene assigned.
- H2O + GSH <-> L-Glutamate + Cys-Gly in the cytosol. glutathione hydralase (periplasmic) (EC 2.3.2.2, 3.4.11.4), no gene assigned.
- H2O + Cys-Gly <-> Glycine + L-Cysteine in the cytosol. membrane alanyl aminopeptidase (EC 3.4.11.2, 3.4.11.1, 3.4.11.23, 3.4.13.3), no gene assigned.